Glycerophospholipid metabolism in Blautia producta ERR2221380 (part 2 of 2)
Subsystem of AGORA2 Blautia producta ERR2221380, a genome-scale metabolic model of Blautia producta ERR2221380, version 2.01. It holds 156 reactions and 25 genes.

reaction | equation | compartment | EC | gene rule | PMID
DASYNAI17: anteisoheptadecanoyl-phosphatidate cytidylyltransferase | CTP + H+ + 1,2-dianteisoheptadecanoyl-sn-glycerol 3-phosphate (14-methyl-hexadecanoyl, anteiso-C17) => CDP-1,2-dianteisoheptadecanoylglycerol (14-methyl-hexadecanoyl, anteiso-C17) + Diphosphate | cytosol | 2.7.7.41 | ERR2221380.contigs.RAST.CDS.2111 | -
PGSAAI17: anteisoheptadecanoyl-CDPdiacylglycerolsn-glycerol-3-phosphate 3-phosphatidyltransferase | CDP-1,2-dianteisoheptadecanoylglycerol (14-methyl-hexadecanoyl, anteiso-C17) + Glycerol 3-phosphate => CMP + H+ + Phosphatidylglycerophosphate (14-methyl-hexadecanoyl, anteiso-C17) | cytosol | 2.7.8.5 | ERR2221380.contigs.RAST.CDS.1288 or ERR2221380.contigs.RAST.CDS.4038 or ERR2221380.contigs.RAST.CDS.5394 | -
PGPPAI17: anteisoheptadecanoyl-Phosphatidylglycerophosphate phosphohydrolase | H2O + Phosphatidylglycerophosphate (14-methyl-hexadecanoyl, anteiso-C17) => Phosphatidylglycerol (14-methyl-hexadecanoyl, anteiso-C17) + phosphate | cytosol | 3.1.3.27 | - | -
PSSAAI17: anteisoheptadecanoyl-CDPdiacylglycerol-serine O-phosphatidyltransferase | CDP-1,2-dianteisoheptadecanoylglycerol (14-methyl-hexadecanoyl, anteiso-C17) + L-serine => CMP + H+ + Phosphatidylserine (14-methyl-hexadecanoyl, anteiso-C17) | cytosol | 2.7.8.8 | ERR2221380.contigs.RAST.CDS.2455 or ERR2221380.contigs.RAST.CDS.2825 | -
PSDAI17: anteisoheptadecanoyl-phosphatidylserine decarboxylase | H+ + Phosphatidylserine (14-methyl-hexadecanoyl, anteiso-C17) => CO2 + Phosphatidylethanolamine (14-methyl-hexadecanoyl, anteiso-C17) | cytosol | 4.1.1.65 | ERR2221380.contigs.RAST.CDS.2454 | -
G3PATI14: isotetradecanoyl-glycerol-3-phosphate O-acyltransferase | Glycerol 3-phosphate + H+ + fa1coa,Iso-C14:0 CoA Isotetradecanoyl-CoA => 1-isotetradecanoyl-sn-glycerol 3-phosphate (12-methyl-tridecanoyl, iso-C14) + CoA | cytosol | 2.3.1.15 | ERR2221380.contigs.RAST.CDS.1153 and ERR2221380.contigs.RAST.CDS.531 | -
ACOAAGPATI14: isotetradecanoyl-1-acylglycerol-3-phosphate O-acyltransferase | 1-isotetradecanoyl-sn-glycerol 3-phosphate (12-methyl-tridecanoyl, iso-C14) + fa1coa,Iso-C14:0 CoA Isotetradecanoyl-CoA => CoA + H+ + 1,2-diisotetradecanoyl-sn-glycerol 3-phosphate (12-methyl-tridecanoyl, iso-C14) | cytosol | 2.3.1.51 | ERR2221380.contigs.RAST.CDS.339 or ERR2221380.contigs.RAST.CDS.3707 | -
DASYNI14: isotetradecanoyl-phosphatidate cytidylyltransferase | CTP + H+ + 1,2-diisotetradecanoyl-sn-glycerol 3-phosphate (12-methyl-tridecanoyl, iso-C14) => CDP-1,2-diisotetradecanoylglycerol (12-methyl-tridecanoyl, iso-C14) + Diphosphate | cytosol | 2.7.7.41 | ERR2221380.contigs.RAST.CDS.2111 | -
PGSAI14: isotetradecanoyl-CDPdiacylglycerolsn-glycerol-3-phosphate 3-phosphatidyltransferase | CDP-1,2-diisotetradecanoylglycerol (12-methyl-tridecanoyl, iso-C14) + Glycerol 3-phosphate => CMP + H+ + Phosphatidylglycerophosphate (12-methyltridecanoyl, iso-C14) | cytosol | 2.7.8.5 | ERR2221380.contigs.RAST.CDS.1288 or ERR2221380.contigs.RAST.CDS.4038 or ERR2221380.contigs.RAST.CDS.5394 | -
PSSAI14: isotetradecanoyl-CDPdiacylglycerol-serine O-phosphatidyltransferase | CDP-1,2-diisotetradecanoylglycerol (12-methyl-tridecanoyl, iso-C14) + L-serine => CMP + H+ + Phosphatidylserine (12-methyl-tridecanoyl, iso-C14) | cytosol | 2.7.8.8 | ERR2221380.contigs.RAST.CDS.2825 or ERR2221380.contigs.RAST.CDS.2455 | -
PSDI14: isotetradecanoyl-phosphatidylserine decarboxylase | H+ + Phosphatidylserine (12-methyl-tridecanoyl, iso-C14) => CO2 + Phosphatidylethanolamine (12-methyl-tridecanoyl, iso-C14) | cytosol | 4.1.1.65 | ERR2221380.contigs.RAST.CDS.2454 | -
G3PATI15: isopentadecanoyl-glycerol-3-phosphate O-acyltransferase | Glycerol 3-phosphate + H+ + fa3coa,Iso-C15:0 CoA Isopentadecanoyl-CoA => 1-isopentadecanoyl-sn-glycerol 3-phosphate (13-methyl-tetradecanoyl, iso-C15) + CoA | cytosol | 2.3.1.15 | ERR2221380.contigs.RAST.CDS.1153 and ERR2221380.contigs.RAST.CDS.531 | -
ACOAAGPATI15: isopentadecanoyl-1-acylglycerol-3-phosphate O-acyltransferase | 1-isopentadecanoyl-sn-glycerol 3-phosphate (13-methyl-tetradecanoyl, iso-C15) + fa3coa,Iso-C15:0 CoA Isopentadecanoyl-CoA => CoA + H+ + 1,2-diisopentadecanoyl-sn-glycerol 3-phosphate (13-methyl-tetradecanoyl, iso-C15) | cytosol | 2.3.1.51 | ERR2221380.contigs.RAST.CDS.3707 or ERR2221380.contigs.RAST.CDS.339 | -
DASYNI15: isopentadecanoyl-phosphatidate cytidylyltransferase | CTP + H+ + 1,2-diisopentadecanoyl-sn-glycerol 3-phosphate (13-methyl-tetradecanoyl, iso-C15) => CDP-1,2-diisopentadecanoylglycerol (13-methyl-tetradecanoyl, iso-C15) + Diphosphate | cytosol | 2.7.7.41 | ERR2221380.contigs.RAST.CDS.2111 | -
PGSAI15: isopentadecanoyl-CDPdiacylglycerolsn-glycerol-3-phosphate 3-phosphatidyltransferase | CDP-1,2-diisopentadecanoylglycerol (13-methyl-tetradecanoyl, iso-C15) + Glycerol 3-phosphate => CMP + H+ + Phosphatidylglycerophosphate (13-methyltetradecanoyl, iso-C15) | cytosol | 2.7.8.5 | ERR2221380.contigs.RAST.CDS.1288 or ERR2221380.contigs.RAST.CDS.4038 or ERR2221380.contigs.RAST.CDS.5394 | -
PSSAI15: isopentadecanoyl-CDPdiacylglycerol-serine O-phosphatidyltransferase | CDP-1,2-diisopentadecanoylglycerol (13-methyl-tetradecanoyl, iso-C15) + L-serine => CMP + H+ + Phosphatidylserine (13-methyl-tetradecanoyl, iso-C15) | cytosol | 2.7.8.8 | ERR2221380.contigs.RAST.CDS.2825 or ERR2221380.contigs.RAST.CDS.2455 | -
PSDI15: isopentadecanoyl-phosphatidylserine decarboxylase | H+ + Phosphatidylserine (13-methyl-tetradecanoyl, iso-C15) => CO2 + Phosphatidylethanolamine (13-methyl-tetradecanoyl, iso-C15) | cytosol | 4.1.1.65 | ERR2221380.contigs.RAST.CDS.2454 | -
G3PATI16: isohexadecanoyl-glycerol-3-phosphate O-acyltransferase | Glycerol 3-phosphate + H+ + fa6coa,Iso-C16:0 CoA Isohexadecanoyl-CoA => 1-isohexadecanoyl-sn-glycerol 3-phosphate (14-methyl-pentadecanoyl, iso-C16) + CoA | cytosol | 2.3.1.15 | ERR2221380.contigs.RAST.CDS.531 and ERR2221380.contigs.RAST.CDS.1153 | -
ACOAAGPATI16: isohexadecanoyl-1-acylglycerol-3-phosphate O-acyltransferase | 1-isohexadecanoyl-sn-glycerol 3-phosphate (14-methyl-pentadecanoyl, iso-C16) + fa6coa,Iso-C16:0 CoA Isohexadecanoyl-CoA => CoA + H+ + 1,2-diisohexadecanoyl-sn-glycerol 3-phosphate (14-methyl-pentadecanoyl, iso-C16) | cytosol | 2.3.1.51 | ERR2221380.contigs.RAST.CDS.339 or ERR2221380.contigs.RAST.CDS.3707 | -
DASYNI16: isohexadecanoyl-phosphatidate cytidylyltransferase | CTP + H+ + 1,2-diisohexadecanoyl-sn-glycerol 3-phosphate (14-methyl-pentadecanoyl, iso-C16) => CDP-1,2-diisohexadecanoylglycerol (14-methyl-pentadecanoyl, iso-C16) + Diphosphate | cytosol | 2.7.7.41 | ERR2221380.contigs.RAST.CDS.2111 | -
PGSAI16: isohexadecanoyl-CDPdiacylglycerolsn-glycerol-3-phosphate 3-phosphatidyltransferase | CDP-1,2-diisohexadecanoylglycerol (14-methyl-pentadecanoyl, iso-C16) + Glycerol 3-phosphate => CMP + H+ + Phosphatidylglycerophosphate (14-methylpentadecanoyl, iso-C16) | cytosol | 2.7.8.5 | ERR2221380.contigs.RAST.CDS.5394 or ERR2221380.contigs.RAST.CDS.4038 or ERR2221380.contigs.RAST.CDS.1288 | -
PSSAI16: isohexadecanoyl-CDPdiacylglycerol-serine O-phosphatidyltransferase | CDP-1,2-diisohexadecanoylglycerol (14-methyl-pentadecanoyl, iso-C16) + L-serine => CMP + H+ + Phosphatidylserine (14-methyl-pentadecanoyl, iso-C16) | cytosol | 2.7.8.8 | ERR2221380.contigs.RAST.CDS.2455 or ERR2221380.contigs.RAST.CDS.2825 | -
PSDI16: isohexadecanoyl-phosphatidylserine decarboxylase | H+ + Phosphatidylserine (14-methyl-pentadecanoyl, iso-C16) => CO2 + Phosphatidylethanolamine (14-methyl-pentadecanoyl, iso-C16) | cytosol | 4.1.1.65 | ERR2221380.contigs.RAST.CDS.2454 | -
G3PATI17: isoheptadecanoyl-glycerol-3-phosphate O-acyltransferase | Glycerol 3-phosphate + fa11coa, Iso-C17:0 CoA Isoheptadecanoyl-CoA => 1-isoheptadecanoyl-sn-glycerol 3-phosphate (15-methyl-hexadecanoyl, iso-C17) + CoA | cytosol | 2.3.1.15 | ERR2221380.contigs.RAST.CDS.531 and ERR2221380.contigs.RAST.CDS.1153 | -
ACOAAGPATI17: isoheptadecanoyl-1-acylglycerol-3-phosphate O-acyltransferase | 1-isoheptadecanoyl-sn-glycerol 3-phosphate (15-methyl-hexadecanoyl, iso-C17) + fa11coa, Iso-C17:0 CoA Isoheptadecanoyl-CoA => CoA + 1,2-diisoheptadecanoyl-sn-glycerol 3-phosphate (15-methyl-hexadecanoyl, iso-C17) | cytosol | 2.3.1.51 | ERR2221380.contigs.RAST.CDS.3707 or ERR2221380.contigs.RAST.CDS.339 | -
DASYNI17: isoheptadecanoyl-phosphatidate cytidylyltransferase | CTP + H+ + 1,2-diisoheptadecanoyl-sn-glycerol 3-phosphate (15-methyl-hexadecanoyl, iso-C17) => CDP-1,2-diisoheptadecanoylglycerol (15-methyl-hexadecanoyl, iso-C17) + Diphosphate | cytosol | 2.7.7.41 | ERR2221380.contigs.RAST.CDS.2111 | -
PGSAI17: isoheptadecanoyl-CDPdiacylglycerolsn-glycerol-3-phosphate 3-phosphatidyltransferase | CDP-1,2-diisoheptadecanoylglycerol (15-methyl-hexadecanoyl, iso-C17) + Glycerol 3-phosphate => CMP + H+ + Phosphatidylglycerophosphate (15-methyl-hexadecanoyl, iso-C17) | cytosol | 2.7.8.5 | ERR2221380.contigs.RAST.CDS.5394 or ERR2221380.contigs.RAST.CDS.4038 or ERR2221380.contigs.RAST.CDS.1288 | -
PGPPI17: isoheptadecanoyl-Phosphatidylglycerophosphate phosphohydrolase | H2O + Phosphatidylglycerophosphate (15-methyl-hexadecanoyl, iso-C17) => Phosphatidylglycerol (15-methyl-hexadecanoyl, iso-C17) + phosphate | cytosol | 3.1.3.27 | - | -
PSSAI17: isoheptadecanoyl-CDPdiacylglycerol-serine O-phosphatidyltransferase | CDP-1,2-diisoheptadecanoylglycerol (15-methyl-hexadecanoyl, iso-C17) + L-serine => CMP + H+ + Phosphatidylserine (15-methyl-hexadecanoyl, iso-C17) | cytosol | 2.7.8.8 | ERR2221380.contigs.RAST.CDS.2455 or ERR2221380.contigs.RAST.CDS.2825 | -
PSDI17: isoheptadecanoyl-phosphatidylserine decarboxylase | H+ + Phosphatidylserine (15-methyl-hexadecanoyl, iso-C17) => CO2 + Phosphatidylethanolamine (15-methyl-hexadecanoyl, iso-C17) | cytosol | 4.1.1.65 | ERR2221380.contigs.RAST.CDS.2454 | -
G3PCT: glycerol-3-phosphate cytidylyltransferase | CTP + Glycerol 3-phosphate + H+ => CDPglycerol + Diphosphate | cytosol | 2.7.7.39 | ERR2221380.contigs.RAST.CDS.3099 | -
G3PD1: Glycerol-3-Phosphate Dehydrogenase (NAD) | Glycerol 3-phosphate + NAD+ <=> Dihydroxyacetone phosphate + H+ + NADH | cytosol | 1.1.1.94 | ERR2221380.contigs.RAST.CDS.530 | -
ALKP: Alkaline Phosphatase | Dihydroxyacetone phosphate + H2O => glycerone + phosphate | cytosol | 3.1.3.1 | ERR2221380.contigs.RAST.CDS.3650 | -
G3PD2: glycerol-3-phosphate dehydrogenase (NADP) | Glycerol 3-phosphate + NADP+ => Dihydroxyacetone phosphate + H+ + NADPH | cytosol | 1.1.1.94 | ERR2221380.contigs.RAST.CDS.530 | -
PSSA180: Phosphatidylserine syntase (n-C18:0) | CDP-1,2-dioctadecanoylglycerol + L-serine => CMP + H+ + phosphatidylserine (dioctadecanoyl, n-C18:0) | cytosol | 2.7.8.8 | ERR2221380.contigs.RAST.CDS.2455 or ERR2221380.contigs.RAST.CDS.2825 | -
PSD180: Phosphatidylserine decarboxylase (n-C18:0) | H+ + phosphatidylserine (dioctadecanoyl, n-C18:0) => CO2 + phosphatidylethanolamine (dioctadecanoyl, n-C18:0) | cytosol | 4.1.1.65 | ERR2221380.contigs.RAST.CDS.2454 | -
GPDDA1: Glycerophosphodiester Phosphodiesterase (Glycerophosphocholine) | sn-Glycero-3-phosphocholine + H2O => Choline + Glycerol 3-phosphate + H+ | cytosol | 3.1.4.2, 3.1.4.46 | ERR2221380.contigs.RAST.CDS.1865 or ERR2221380.contigs.RAST.CDS.2491 or ERR2221380.contigs.RAST.CDS.3151 | -
LPLIPAL1E120: Lysophospholipase L1 (2-acylglycerophosphoethanolamine, n-C12:0) | 1-Acyl-sn-glycero-3-phosphoethanolamine (n-C12:0) + H2O => laurate + sn-Glycero-3-phosphoethanolamine + H+ | cytosol | 3.1.1.5 | ERR2221380.contigs.RAST.CDS.2729 or ERR2221380.contigs.RAST.CDS.407 | -
GPDDA2: Glycerophosphodiester phosphodiesterase (Glycerophosphoethanolamine) | sn-Glycero-3-phosphoethanolamine + H2O => Ethanolamine + Glycerol 3-phosphate + H+ | cytosol | 3.1.4.46 | ERR2221380.contigs.RAST.CDS.2491 or ERR2221380.contigs.RAST.CDS.1865 or ERR2221380.contigs.RAST.CDS.3151 | -
LPLIPAL1E140: Lysophospholipase L1 (2-acylglycerophosphoethanolamine, n-C14:0) | 1-Acyl-sn-glycero-3-phosphoethanolamine (n-C14:0) + H2O => sn-Glycero-3-phosphoethanolamine + H+ + tetradecanoate (n-C14:0) | cytosol | 3.1.1.5 | ERR2221380.contigs.RAST.CDS.407 or ERR2221380.contigs.RAST.CDS.2729 | -
LPLIPAL1E141: Lysophospholipase L1 (2-acylglycerophosphoethanolamine, n-C14:1) | 1-Acyl-sn-glycero-3-phosphoethanolamine (n-C14:1) + H2O => sn-Glycero-3-phosphoethanolamine + H+ + tetradecenoate (n-C14:1) | cytosol | 3.1.1.5 | ERR2221380.contigs.RAST.CDS.407 or ERR2221380.contigs.RAST.CDS.2729 | -
LPLIPAL1E160: Lysophospholipase L1 (2-acylglycerophosphoethanolamine, n-C16:0) | 1-Acyl-sn-glycero-3-phosphoethanolamine (n-C16:0) + H2O => sn-Glycero-3-phosphoethanolamine + H+ + Hexadecanoate (n-C16:0) | cytosol | 3.1.1.5 | ERR2221380.contigs.RAST.CDS.2729 or ERR2221380.contigs.RAST.CDS.407 | -
LPLIPAL1E161: Lysophospholipase L1 (2-acylglycerophosphoethanolamine, n-C16:1) | 1-Acyl-sn-glycero-3-phosphoethanolamine (n-C16:1) + H2O => sn-Glycero-3-phosphoethanolamine + H+ + Hexadecenoate (n-C16:1) | cytosol | 3.1.1.5 | ERR2221380.contigs.RAST.CDS.407 or ERR2221380.contigs.RAST.CDS.2729 | -
LPLIPAL1E180: Lysophospholipase L1 (2-acylglycerophosphoethanolamine, n-C18:0) | 1-Acyl-sn-glycero-3-phosphoethanolamine (n-C18:0) + H2O => sn-Glycero-3-phosphoethanolamine + H+ + octadecanoate (n-C18:0) | cytosol | 3.1.1.5 | ERR2221380.contigs.RAST.CDS.2729 or ERR2221380.contigs.RAST.CDS.407 | -
LPLIPAL1E181: Lysophospholipase L1 (2-acylglycerophosphoethanolamine, n-C18:1) | 1-Acyl-sn-glycero-3-phosphoethanolamine (n-C18:1) + H2O => sn-Glycero-3-phosphoethanolamine + H+ + octadecenoate (n-C18:1) | cytosol | 3.1.1.5 | ERR2221380.contigs.RAST.CDS.2729 or ERR2221380.contigs.RAST.CDS.407 | -
LPLIPAL1G120: Lysophospholipase L1 (2-acylglycerophosphoglycerol, n-C12:0) | 1-Acyl-sn-glycero-3-phosphoglycerol (n-C12:0) + H2O => laurate + Glycerophosphoglycerol + H+ | cytosol | 3.1.1.5 | ERR2221380.contigs.RAST.CDS.2729 or ERR2221380.contigs.RAST.CDS.407 | -
GPDDA4: Glycerophosphodiester phosphodiesterase (Glycerophosphoglycerol) | Glycerophosphoglycerol + H2O => Glycerol 3-phosphate + Glycerol + H+ | cytosol | 3.1.4.46 | ERR2221380.contigs.RAST.CDS.1865 or ERR2221380.contigs.RAST.CDS.2491 or ERR2221380.contigs.RAST.CDS.3151 | -
LPLIPAL1G140: Lysophospholipase L1 (2-acylglycerophosphoglycerol, n-C14:0) | 1-Acyl-sn-glycero-3-phosphoglycerol (n-C14:0) + H2O => Glycerophosphoglycerol + H+ + tetradecanoate (n-C14:0) | cytosol | 3.1.1.5 | ERR2221380.contigs.RAST.CDS.2729 or ERR2221380.contigs.RAST.CDS.407 | -
LPLIPAL1G141: Lysophospholipase L1 (2-acylglycerophosphoglycerol, n-C14:1) | 1-Acyl-sn-glycero-3-phosphoglycerol (n-C14:1) + H2O => Glycerophosphoglycerol + H+ + tetradecenoate (n-C14:1) | cytosol | 3.1.1.5 | ERR2221380.contigs.RAST.CDS.2729 or ERR2221380.contigs.RAST.CDS.407 | -
LPLIPAL1G160: Lysophospholipase L1 (2-acylglycerophosphoglycerol, n-C16:0) | 1-Acyl-sn-glycero-3-phosphoglycerol (n-C16:0) + H2O => Glycerophosphoglycerol + H+ + Hexadecanoate (n-C16:0) | cytosol | 3.1.1.5 | ERR2221380.contigs.RAST.CDS.2729 or ERR2221380.contigs.RAST.CDS.407 | -
LPLIPAL1G161: Lysophospholipase L1 (2-acylglycerophosphoglycerol, n-C16:1) | 1-Acyl-sn-glycero-3-phosphoglycerol (n-C16:1) + H2O => Glycerophosphoglycerol + H+ + Hexadecenoate (n-C16:1) | cytosol | 3.1.1.5 | ERR2221380.contigs.RAST.CDS.2729 or ERR2221380.contigs.RAST.CDS.407 | -
LPLIPAL1G180: Lysophospholipase L1 (2-acylglycerophosphoglycerol, n-C18:0) | 1-Acyl-sn-glycero-3-phosphoglycerol (n-C18:0) + H2O => Glycerophosphoglycerol + H+ + octadecanoate (n-C18:0) | cytosol | 3.1.1.5 | ERR2221380.contigs.RAST.CDS.2729 or ERR2221380.contigs.RAST.CDS.407 | -
LPLIPAL1G181: Lysophospholipase L1 (2-acylglycerophosphoglycerol, n-C18:1) | 1-Acyl-sn-glycero-3-phosphoglycerol (n-C18:1) + H2O => Glycerophosphoglycerol + H+ + octadecenoate (n-C18:1) | cytosol | 3.1.1.5 | ERR2221380.contigs.RAST.CDS.2729 or ERR2221380.contigs.RAST.CDS.407 | -
LPLIPAL2A120: Lysophospholipase L2 (2-acylglycerophosphotidate, n-C12:0) | 2-dodecanoyl-sn-glycerol 3-phosphate + H2O => laurate + Glycerol 3-phosphate + 2 H+ | cytosol | 3.1.1.5 | ERR2221380.contigs.RAST.CDS.407 or ERR2221380.contigs.RAST.CDS.2729 | -
LPLIPAL2A140: Lysophospholipase L2 (2-acylglycerophosphotidate, n-C14:0) | 2-tetradecanoyl-sn-glycerol 3-phosphate + H2O => Glycerol 3-phosphate + 2 H+ + tetradecanoate (n-C14:0) | cytosol | 3.1.1.5 | ERR2221380.contigs.RAST.CDS.407 or ERR2221380.contigs.RAST.CDS.2729 | -
LPLIPAL2A141: Lysophospholipase L2 (2-acylglycerophosphotidate, n-C14:1) | 2-tetradec-7-enoyl-sn-glycerol 3-phosphate + H2O => Glycerol 3-phosphate + 2 H+ + tetradecenoate (n-C14:1) | cytosol | 3.1.1.5 | ERR2221380.contigs.RAST.CDS.2729 or ERR2221380.contigs.RAST.CDS.407 | -
LPLIPAL2A160: Lysophospholipase L2 (2-acylglycerophosphotidate, n-C16:0) | 2-hexadecanoyl-sn-glycerol 3-phosphate + H2O => Glycerol 3-phosphate + 2 H+ + Hexadecanoate (n-C16:0) | cytosol | 3.1.1.5 | ERR2221380.contigs.RAST.CDS.2729 or ERR2221380.contigs.RAST.CDS.407 | -
LPLIPAL2A161: Lysophospholipase L2 (2-acylglycerophosphotidate, n-C16:1) | 2-hexadec-9-enoyl-sn-glycerol 3-phosphate + H2O => Glycerol 3-phosphate + 2 H+ + Hexadecenoate (n-C16:1) | cytosol | 3.1.1.5 | ERR2221380.contigs.RAST.CDS.2729 or ERR2221380.contigs.RAST.CDS.407 | -
LPLIPAL2A180: Lysophospholipase L2 (2-acylglycerophosphotidate, n-C18:0) | 2-octadecanoyl-sn-glycerol 3-phosphate + H2O => Glycerol 3-phosphate + 2 H+ + octadecanoate (n-C18:0) | cytosol | 3.1.1.5 | ERR2221380.contigs.RAST.CDS.407 or ERR2221380.contigs.RAST.CDS.2729 | -
LPLIPAL2A181: Lysophospholipase L2 (2-acylglycerophosphotidate, n-C18:1) | 2-octadec-11-enoyl-sn-glycerol 3-phosphate + H2O => Glycerol 3-phosphate + 2 H+ + octadecenoate (n-C18:1) | cytosol | 3.1.1.5 | ERR2221380.contigs.RAST.CDS.2729 or ERR2221380.contigs.RAST.CDS.407 | -
LPLIPAL2E120: Lysophospholipase L2 (2-acylglycerophosphoethanolamine, n-C12:0) | 2-Acyl-sn-glycero-3-phosphoethanolamine (n-C12:0) + H2O => laurate + sn-Glycero-3-phosphoethanolamine + H+ | cytosol | 3.1.1.5 | ERR2221380.contigs.RAST.CDS.2729 or ERR2221380.contigs.RAST.CDS.407 | -
LPLIPAL2E140: Lysophospholipase L2 (2-acylglycerophosphoethanolamine, n-C14:0) | 2-Acyl-sn-glycero-3-phosphoethanolamine (n-C14:0) + H2O => sn-Glycero-3-phosphoethanolamine + H+ + tetradecanoate (n-C14:0) | cytosol | 3.1.1.5 | ERR2221380.contigs.RAST.CDS.2729 or ERR2221380.contigs.RAST.CDS.407 | -
LPLIPAL2E141: Lysophospholipase L2 (2-acylglycerophosphoethanolamine, n-C14:1) | 2-Acyl-sn-glycero-3-phosphoethanolamine (n-C14:1) + H2O => sn-Glycero-3-phosphoethanolamine + H+ + tetradecenoate (n-C14:1) | cytosol | 3.1.1.5 | ERR2221380.contigs.RAST.CDS.407 or ERR2221380.contigs.RAST.CDS.2729 | -
LPLIPAL2E160: Lysophospholipase L2 (2-acylglycerophosphoethanolamine, n-C16:0) | 2-Acyl-sn-glycero-3-phosphoethanolamine (n-C16:0) + H2O => sn-Glycero-3-phosphoethanolamine + H+ + Hexadecanoate (n-C16:0) | cytosol | 3.1.1.5 | ERR2221380.contigs.RAST.CDS.407 or ERR2221380.contigs.RAST.CDS.2729 | -
LPLIPAL2E161: Lysophospholipase L2 (2-acylglycerophosphoethanolamine, n-C16:1) | 2-Acyl-sn-glycero-3-phosphoethanolamine (n-C16:1) + H2O => sn-Glycero-3-phosphoethanolamine + H+ + Hexadecenoate (n-C16:1) | cytosol | 3.1.1.5 | ERR2221380.contigs.RAST.CDS.407 or ERR2221380.contigs.RAST.CDS.2729 | -
LPLIPAL2E180: Lysophospholipase L2 (2-acylglycerophosphoethanolamine, n-C18:0) | 2-Acyl-sn-glycero-3-phosphoethanolamine (n-C18:0) + H2O => sn-Glycero-3-phosphoethanolamine + H+ + octadecanoate (n-C18:0) | cytosol | 3.1.1.5 | ERR2221380.contigs.RAST.CDS.2729 or ERR2221380.contigs.RAST.CDS.407 | -
LPLIPAL2E181: Lysophospholipase L2 (2-acylglycerophosphoethanolamine, n-C18:1) | 2-Acyl-sn-glycero-3-phosphoethanolamine (n-C18:1) + H2O => sn-Glycero-3-phosphoethanolamine + H+ + octadecenoate (n-C18:1) | cytosol | 3.1.1.5 | ERR2221380.contigs.RAST.CDS.407 or ERR2221380.contigs.RAST.CDS.2729 | -
LPLIPAL2G120: Lysophospholipase L2 (2-acylglycerophosphoglycerol, n-C12:0) | 2-Acyl-sn-glycero-3-phosphoglycerol (n-C12:0) + H2O => laurate + Glycerophosphoglycerol + H+ | cytosol | 3.1.1.5 | ERR2221380.contigs.RAST.CDS.407 or ERR2221380.contigs.RAST.CDS.2729 | -
LPLIPAL2G140: Lysophospholipase L2 (2-acylglycerophosphoglycerol, n-C14:0) | 2-Acyl-sn-glycero-3-phosphoglycerol (n-C14:0) + H2O => Glycerophosphoglycerol + H+ + tetradecanoate (n-C14:0) | cytosol | 3.1.1.5 | ERR2221380.contigs.RAST.CDS.407 or ERR2221380.contigs.RAST.CDS.2729 | -
LPLIPAL2G141: Lysophospholipase L2 (2-acylglycerophosphoglycerol, n-C14:1) | 2-Acyl-sn-glycero-3-phosphoglycerol (n-C14:1) + H2O => Glycerophosphoglycerol + H+ + tetradecenoate (n-C14:1) | cytosol | 3.1.1.5 | ERR2221380.contigs.RAST.CDS.407 or ERR2221380.contigs.RAST.CDS.2729 | -
LPLIPAL2G160: Lysophospholipase L2 (2-acylglycerophosphoglycerol, n-C16:0) | 2-Acyl-sn-glycero-3-phosphoglycerol (n-C16:0) + H2O => Glycerophosphoglycerol + H+ + Hexadecanoate (n-C16:0) | cytosol | 3.1.1.5 | ERR2221380.contigs.RAST.CDS.407 or ERR2221380.contigs.RAST.CDS.2729 | -
LPLIPAL2G161: Lysophospholipase L2 (2-acylglycerophosphoglycerol, n-C16:1) | 2-Acyl-sn-glycero-3-phosphoglycerol (n-C16:1) + H2O => Glycerophosphoglycerol + H+ + Hexadecenoate (n-C16:1) | cytosol | 3.1.1.5 | ERR2221380.contigs.RAST.CDS.407 or ERR2221380.contigs.RAST.CDS.2729 | -
LPLIPAL2G180: Lysophospholipase L2 (2-acylglycerophosphoglycerol, n-C18:0) | 2-Acyl-sn-glycero-3-phosphoglycerol (n-C18:0) + H2O => Glycerophosphoglycerol + H+ + octadecanoate (n-C18:0) | cytosol | 3.1.1.5 | ERR2221380.contigs.RAST.CDS.2729 or ERR2221380.contigs.RAST.CDS.407 | -
LPLIPAL2G181: Lysophospholipase L2 (2-acylglycerophosphoglycerol, n-C18:1) | 2-Acyl-sn-glycero-3-phosphoglycerol (n-C18:1) + H2O => Glycerophosphoglycerol + H+ + octadecenoate (n-C18:1) | cytosol | 3.1.1.5 | ERR2221380.contigs.RAST.CDS.407 or ERR2221380.contigs.RAST.CDS.2729 | -